Organism: Marinobacter segnicrescens. Proteins placed by automatic annotation (unreviewed entries).

Sub-pathway: glycolate from 2-phosphoglycolate
Step 1 of 1: phosphoglycolate phosphatase (EC 3.1.3.18). Genes: SAMN04487962_11421 (A0A1I0FRI2)
  2-phosphoglycolate + H2O = glycolate + phosphate [RHEA:14369]

Pathway: glycolate biosynthesis (organic acid metabolism) in Marinobacter segnicrescens.
